Organism: Tepidimonas charontis. Proteins placed by automatic annotation (unreviewed entries).

Sub-pathway: 7,8-dihydroneopterin triphosphate from GTP
Step 1 of 1: GTP cyclohydrolase I (EC 3.5.4.16). Genes: folE (Tchar_00254, A0A554XK47)
  GTP + H2O = 7,8-dihydroneopterin 3'-triphosphate + formate + H(+) [RHEA:17473]

Pathway: 7,8-dihydroneopterin triphosphate biosynthesis (cofactor biosynthesis) in Tepidimonas charontis.
